LPS core biosynthesis in Celeribacter baekdonensis B30

Class: Bacterial outer membrane biogenesis. Proteins placed by automatic annotation (unreviewed entries).

Member: lipid IVA 3-deoxy-D-manno-octulosonic acid transferase (EC 2.4.99.12). Genes: B30_03145 (K2JJT9), B30_05687 (K2K894)
  lipid IVA (E. coli) + CMP-3-deoxy-beta-D-manno-octulosonate = alpha-Kdo-(2->6)-lipid IVA (E. coli) + CMP + H(+) [RHEA:28066]
